LPS lipid A biosynthesis in Caldimonas brevitalea

Class: Bacterial outer membrane biogenesis. Proteins placed by automatic annotation (unreviewed entries).

Member: glucosamine-1-phosphate N-acetyltransferase (EC 2.3.1.157); UDP-N-acetylglucosamine diphosphorylase (EC 2.7.7.23). Genes: glmU (AAW51_0573, A0A0G3BD31)
  alpha-D-glucosamine 1-phosphate + acetyl-CoA = N-acetyl-alpha-D-glucosamine 1-phosphate + CoA + H(+) [RHEA:13725]
  N-acetyl-alpha-D-glucosamine 1-phosphate + UTP + H(+) = UDP-N-acetyl-alpha-D-glucosamine + diphosphate [RHEA:13509]
Member: UDP-3-O-(3-hydroxymyristoyl)glucosamine N-acyltransferase (EC 2.3.1.191). Genes: lpxD (AAW51_2319, A0A0G3BR29)
  a UDP-3-O-[(3R)-3-hydroxyacyl]-alpha-D-glucosamine + a (3R)-hydroxyacyl-[ACP] = a UDP-2-N,3-O-bis[(3R)-3-hydroxyacyl]-alpha-D-glucosamine + holo-[ACP] + H(+) [RHEA:53836]
Member: lipid-A-disaccharide synthase (EC 2.4.1.182). Genes: lpxB (AAW51_2322, A0A0G3BLZ5)
  a lipid X + a UDP-2-N,3-O-bis[(3R)-3-hydroxyacyl]-alpha-D-glucosamine = a lipid A disaccharide + UDP + H(+) [RHEA:67828]
